Glutathione metabolism in Pantoea conspicua
Subsystem of 472705.4 (emmamglass/ProbioticsAndWomensHealth), a genome-scale metabolic model of Pantoea conspicua. It holds 13 reactions and 17 genes.
The model file names no subsystems; reactions are grouped by the subsystem or pathway that their identifiers have in BiGG, VMH, KEGG or MetaCyc, so a group may be only a fragment of its pathway.
Gene identifiers with a prefix, such as pey:EE896_11935, appear to be sequence matches in KEGG and can belong to other species.

- NADP + Isocitrate → NADPH + CO2 + 2-Oxoglutarate in the cytosol. Isocitrate Dehydrogenase (Nadp+) (EC 1.1.1.42), encoded by pey:EE896_11935.
- Cadaverine + S-Adenosylmethioninamine ⇌ Aminopropylcadaverine + H+ + 5-Methylthioadenosine in the cytosol. S-adenosylmethioninamine:cadaverine 3-aminopropyltransferase (EC 2.5.1.16), encoded by pagc:BEE12_10510.
- R-S-Glutathione + H2O ⇌ R-S-Cysteinylglycine + L-Glutamate in the cytosol. (5-Glutamyl)-peptide:amino-acid 5-glutamyltransferase (EC 2.3.2.2), encoded by pey:EE896_18615 or bxe:Bxe_B1050 or pey:EE896_01620.
- ATP + L-Glutamate + L-Cysteine → gamma-Glutamylcysteine + ADP + Phosphate + H+ in the cytosol. Gamma-Glutamylcysteine Synthetase (EC 6.3.2.2), encoded by pagg:AL522_19180.
- ATP + Glycine + gamma-Glutamylcysteine → ADP + Phosphate + GSH + H+ in the cytosol. Glutathione Synthase (EC 6.3.2.3), encoded by pva:Pvag_2561.
- Oxidized glutathione + NADPH + H+ ⇌ NADP + 2 GSH in the cytosol. Glutathione Reductase (Nadph) (EC 1.6.4.2, 1.8.1.7), encoded by pagc:BEE12_05735.
- GSH + L-Amino acid ⇌ (5-L-Glutamyl)-L-amino acid + Cys-Gly in the cytosol. Glutathione:L-Amino-Acid 5-Glutamyltransferase (EC 2.3.2.2), encoded by pey:EE896_18615 or bxe:Bxe_B1050 or pey:EE896_01620.
- Cys-Gly + H2O ⇌ Glycine + L-Cysteine in the cytosol. L-cysteinylglycine dipeptidase (EC 3.4.11.1, 3.4.11.2, 3.4.11.23), encoded by pagc:BEE12_09500 or tid:Thein_1728 or pey:EE896_12800 or pva:Pvag_2288 or pagc:BEE12_11085 or nco:AAW31_09975.
- R-S-Cysteinylglycine + H2O ⇌ Glycine + R-S-Alanine in the cytosol. Cytosol Aminopeptidase (EC 3.4.11.1, 3.4.11.2, 3.4.11.23), encoded by pagc:BEE12_09500 or tid:Thein_1728 or pey:EE896_12800 or pva:Pvag_2288 or pagc:BEE12_11085 or nco:AAW31_09975.
- H2O + GSH ⇌ L-Glutamate + Cys-Gly in the cytosol. Glutathione Gamma-Glutamylaminopeptidase (EC 2.3.2.2, 3.4.19.13), encoded by pey:EE896_18615 or bxe:Bxe_B1050 or pey:EE896_01620.
- H2O2 + 2 GSH → 2 H2O + Oxidized glutathione in the cytosol. GLUTATHIONE PEROXIDASE 6 (EC 1.11.1.9), encoded by lei:C2U54_17200 or pey:EE896_10645.
- ATP + GSH + Spermidine → Glutathionylspermidine + ADP + Phosphate + H+ in the cytosol. gamma-L-Glutamyl-L-cysteinyl-glycine:spermidine ligase (ADP-forming) (EC 6.3.1.8, 6.3.1.9), encoded by orb:IPMB12_02005.
- H2O + Glutathionylspermidine ⇌ GSH + Spermidine in the cytosol. gamma-L-Glutamyl-L-cysteinyl-glycine:spermidine amidase (EC 3.5.1.-, 3.5.1.78), encoded by orb:IPMB12_02005.